Purine metabolism - Hypericibacter terrae
KEGG pathway htq00230
Organism: Hypericibacter terrae (Prokaryotes > Bacteria > Alphaproteobacteria > Hypericibacter)
Genes are placed on KEGG's reference pathway by orthology. The organism may not use every step.
Class: Metabolism > Nucleotide metabolism

De novo purine biosynthesis, PRPP + glutamine => IMP (module M00048, complete in this genome)
Step 1: 5-Phospho-alpha-D-ribose 1-diphosphate + L-Glutamine => 5-Phosphoribosylamine. 5-Phosphoribosylamine + Diphosphate + L-Glutamate <=> L-Glutamine + 5-Phospho-alpha-D-ribose 1-diphosphate + H2O (R01072, EC 2.4.2.14). Catalysed by amidophosphoribosyltransferase: purF (FRZ44_15630).
Step 2: 5-Phosphoribosylamine => 5'-Phosphoribosylglycinamide. ATP + 5-Phosphoribosylamine + Glycine <=> ADP + Orthophosphate + 5'-Phosphoribosylglycinamide (R04144, EC 6.3.4.13). Catalysed by phosphoribosylamine---glycine ligase: purD (FRZ44_07440).
Step 3: 5'-Phosphoribosylglycinamide => 5'-Phosphoribosyl-N-formylglycinamide. 10-Formyltetrahydrofolate + 5'-Phosphoribosylglycinamide <=> Tetrahydrofolate + 5'-Phosphoribosyl-N-formylglycinamide (R04325, EC 2.1.2.2). Catalysed by phosphoribosylglycinamide formyltransferase 1: purN (FRZ44_15970).
Step 4: 5'-Phosphoribosyl-N-formylglycinamide => 2-(Formamido)-N1-(5'-phosphoribosyl)acetamidine. ATP + 5'-Phosphoribosyl-N-formylglycinamide + L-Glutamine + H2O <=> ADP + Orthophosphate + 2-(Formamido)-N1-(5'-phosphoribosyl)acetamidine + L-Glutamate (R04463, EC 6.3.5.3). Catalysed by phosphoribosylformylglycinamidine synthase subunit PurS: purS (FRZ44_37090); phosphoribosylformylglycinamidine synthase subunit PurQ / glutaminase: purQ (FRZ44_37100); phosphoribosylformylglycinamidine synthase subunit PurL: purL (FRZ44_37110).
Step 5: 2-(Formamido)-N1-(5'-phosphoribosyl)acetamidine => Aminoimidazole ribotide. ATP + 2-(Formamido)-N1-(5'-phosphoribosyl)acetamidine <=> ADP + Orthophosphate + Aminoimidazole ribotide (R04208, EC 6.3.3.1). Catalysed by phosphoribosylformylglycinamidine cyclo-ligase: purM (FRZ44_15980).
Step 6: Aminoimidazole ribotide => 5-Carboxyamino-1-(5-phospho-D-ribosyl)imidazole. ATP + Aminoimidazole ribotide + HCO3- <=> ADP + Orthophosphate + 5-Carboxyamino-1-(5-phospho-D-ribosyl)imidazole (R07404, EC 6.3.4.18). Catalysed by 5-(carboxyamino)imidazole ribonucleotide synthase: purK (FRZ44_41670).
Step 7: 5-Carboxyamino-1-(5-phospho-D-ribosyl)imidazole <=> 1-(5-Phospho-D-ribosyl)-5-amino-4-imidazolecarboxylate (R07405, EC 5.4.99.18). Catalysed by 5-(carboxyamino)imidazole ribonucleotide mutase: purE (FRZ44_41660).
Step 8: 1-(5-Phospho-D-ribosyl)-5-amino-4-imidazolecarboxylate <=> 1-(5'-Phosphoribosyl)-5-amino-4-(N-succinocarboxamide)-imidazole. ATP + 1-(5-Phospho-D-ribosyl)-5-amino-4-imidazolecarboxylate + L-Aspartate <=> ADP + Orthophosphate + 1-(5'-Phosphoribosyl)-5-amino-4-(N-succinocarboxamide)-imidazole (R04591, EC 6.3.2.6). Catalysed by phosphoribosylaminoimidazole-succinocarboxamide synthase: purC (FRZ44_37080), purC2 (FRZ44_34610).
Step 9: 1-(5'-Phosphoribosyl)-5-amino-4-(N-succinocarboxamide)-imidazole <=> 1-(5'-Phosphoribosyl)-5-amino-4-imidazolecarboxamide. 1-(5'-Phosphoribosyl)-5-amino-4-(N-succinocarboxamide)-imidazole <=> Fumarate + 1-(5'-Phosphoribosyl)-5-amino-4-imidazolecarboxamide (R04559, EC 4.3.2.2). Catalysed by adenylosuccinate lyase: FRZ44_37040.
Step 10: 1-(5'-Phosphoribosyl)-5-amino-4-imidazolecarboxamide => 1-(5'-Phosphoribosyl)-5-formamido-4-imidazolecarboxamide. 10-Formyltetrahydrofolate + 1-(5'-Phosphoribosyl)-5-amino-4-imidazolecarboxamide <=> Tetrahydrofolate + 1-(5'-Phosphoribosyl)-5-formamido-4-imidazolecarboxamide (R04560, EC 2.1.2.3). Catalysed by phosphoribosylaminoimidazolecarboxamide formyltransferase / IMP cyclohydrolase: purH (FRZ44_52950).
Step 11: 1-(5'-Phosphoribosyl)-5-formamido-4-imidazolecarboxamide <=> IMP. IMP + H2O <=> 1-(5'-Phosphoribosyl)-5-formamido-4-imidazolecarboxamide (R01127, EC 3.5.4.10). Catalysed by phosphoribosylaminoimidazolecarboxamide formyltransferase / IMP cyclohydrolase: purH.

Guanine ribonucleotide biosynthesis, IMP => GDP,GTP (module M00050, complete in this genome)
Step 1: IMP => Xanthosine 5'-phosphate. IMP + NAD+ + H2O <=> Xanthosine 5'-phosphate + NADH + H+ (R01130, EC 1.1.1.205). Catalysed by IMP dehydrogenase: guaB (FRZ44_33370).
Step 2: Xanthosine 5'-phosphate => GMP. ATP + Xanthosine 5'-phosphate + Ammonia <=> AMP + Diphosphate + GMP (R01230, EC 6.3.5.2). Catalysed by GMP synthase (glutamine-hydrolysing): guaA (FRZ44_31590), guaA (FRZ44_33310), FRZ44_04370. Alternatively: ATP + Xanthosine 5'-phosphate + L-Glutamine + H2O <=> AMP + Diphosphate + GMP + L-Glutamate (R01231, EC 6.3.5.2). Catalysed by GMP synthase (glutamine-hydrolysing): guaA, FRZ44_04370.
Step 3: GMP <=> GDP. ATP + GMP <=> ADP + GDP (R00332, EC 2.7.4.8). Catalysed by guanylate kinase: gmk (FRZ44_15820).
Step 4: GDP <=> GTP. ATP + GDP <=> ADP + GTP (R00330, EC 2.7.4.6). Catalysed by nucleoside-diphosphate kinase: ndk (FRZ44_15950).

Adenine ribonucleotide biosynthesis, IMP => ADP,ATP (module M00049, complete in this genome)
Step 1: IMP => N6-(1,2-Dicarboxyethyl)-AMP. GTP + IMP + L-Aspartate <=> GDP + Orthophosphate + N6-(1,2-Dicarboxyethyl)-AMP (R01135, EC 6.3.4.4). Catalysed by adenylosuccinate synthase: purA (FRZ44_41040).
Step 2: N6-(1,2-Dicarboxyethyl)-AMP => AMP. N6-(1,2-Dicarboxyethyl)-AMP <=> Fumarate + AMP (R01083, EC 4.3.2.2). Catalysed by adenylosuccinate lyase: FRZ44_37040.
Step 3: AMP <=> ADP. ATP + AMP <=> 2 ADP (R00127, EC 2.7.4.3). Catalysed by adenylate kinase: adk (FRZ44_29200).
Step 4: ADP <=> ATP. ATP + NDP <=> ADP + Nucleoside triphosphate (R00331, EC 2.7.4.6). Catalysed by nucleoside-diphosphate kinase: ndk.

Deoxyribonucleotide biosynthesis, ADP/GDP/CDP/UDP => dATP/dGTP/dCTP/dUTP (module M00053, partly present)
Step 1: ADP => dADP. dADP + Thioredoxin disulfide + H2O <=> Thioredoxin + ADP (R02017, EC 1.17.4.1). Catalysed by ribonucleoside-diphosphate reductase alpha chain: FRZ44_46510, FRZ44_14410.
Step 2: dADP <=> dATP. ATP + dADP <=> ADP + dATP (R01137, EC 2.7.4.6). Catalysed by nucleoside-diphosphate kinase: ndk.
Step 3: New starting compound: GDP => dGDP. dGDP + Thioredoxin disulfide + H2O <=> GDP + Thioredoxin (R02019, EC 1.17.4.1). Catalysed by ribonucleoside-diphosphate reductase alpha chain: FRZ44_46510, FRZ44_14410.
Step 4: dGDP <=> dGTP. ATP + dGDP <=> ADP + dGTP (R01857, EC 2.7.4.6). Catalysed by nucleoside-diphosphate kinase: ndk.
Step 5: New starting compound: CDP => dCDP. dCDP + Thioredoxin disulfide + H2O <=> Thioredoxin + CDP (R02024, EC 1.17.4.1). Catalysed by ribonucleoside-diphosphate reductase alpha chain: FRZ44_46510, FRZ44_14410.
Step 6: dCDP => dCTP. ATP + dCDP <=> ADP + dCTP (R02326, EC 2.7.4.6). Catalysed by nucleoside-diphosphate kinase: ndk.
Step 7: New starting compound: UDP => dUDP. dUDP + Thioredoxin disulfide + H2O <=> Thioredoxin + UDP (R02018, EC 1.17.4.1). Catalysed by ribonucleoside-diphosphate reductase alpha chain: FRZ44_46510, FRZ44_14410.
Step 8: dUDP => dUTP. ATP + dUDP <=> ADP + dUTP (R02331, EC 2.7.4.6). Catalysed by nucleoside-diphosphate kinase: ndk.

Adenine ribonucleotide degradation, AMP => Urate (module M00958, partly present)
Step 1: AMP => IMP. Reaction R00181. No gene is listed for this step.
Step 2: IMP => Inosine. IMP + H2O <=> Inosine + Orthophosphate (R01126, EC 3.1.3.5). Catalysed by 5'/3'-nucleotidase: surE (FRZ44_26860).
Step 3: From the substrate of step 1: AMP => Adenosine. AMP + H2O <=> Adenosine + Orthophosphate (R00183, EC 3.1.3.5). Catalysed by 5'/3'-nucleotidase: surE.
Step 4: Adenosine => Inosine. Adenosine + H2O <=> Inosine + Ammonia (R01560, EC 3.5.4.4). Catalysed by purine-nucleoside/S-methyl-5'-thioadenosine phosphorylase / adenosine deaminase: FRZ44_09550.
Step 5: Inosine <=> Hypoxanthine. Inosine + Orthophosphate <=> Hypoxanthine + alpha-D-Ribose 1-phosphate (R01863, EC 2.4.2.1). Catalysed by purine-nucleoside/S-methyl-5'-thioadenosine phosphorylase / adenosine deaminase: FRZ44_09550.
Step 6: Hypoxanthine => Xanthine. Reaction R01768 or R01769. No gene is listed for this step.
Step 7: Xanthine => Urate. Reaction R02103 or R02107. No gene is listed for this step.

Guanine ribonucleotide degradation, GMP => Urate (module M00959, partly present)
Step 1: GMP => Guanosine. GMP + H2O <=> Guanosine + Orthophosphate (R01227, EC 3.1.3.5). Catalysed by 5'/3'-nucleotidase: surE.
Step 2: Guanosine <=> Guanine. Guanosine + Orthophosphate <=> Guanine + alpha-D-Ribose 1-phosphate (R02147, EC 2.4.2.1). Catalysed by purine-nucleoside/S-methyl-5'-thioadenosine phosphorylase / adenosine deaminase: FRZ44_09550.
Step 3: Guanine => Xanthine. Reaction R01676. No gene is listed for this step.
Step 4: Xanthine => Urate. Reaction R02103 or R02107. No gene is listed for this step.

Further reactions
D-Ribose 5-phosphate => 5-Phospho-alpha-D-ribose 1-diphosphate. ATP + D-Ribose 5-phosphate <=> AMP + 5-Phospho-alpha-D-ribose 1-diphosphate (R01049, EC 2.7.6.1). Catalysed by ribose-phosphate pyrophosphokinase: prsA (FRZ44_06330), prs (FRZ44_09530).
1-(5'-Phosphoribosyl)-5-amino-4-imidazolecarboxamide <=> 5-Amino-4-imidazolecarboxyamide. 1-(5'-Phosphoribosyl)-5-amino-4-imidazolecarboxamide + Diphosphate <=> 5-Amino-4-imidazolecarboxyamide + 5-Phospho-alpha-D-ribose 1-diphosphate (R04378, EC 2.4.2.7). Catalysed by adenine phosphoribosyltransferase: apt (FRZ44_12840).
AMP => Adenine. AMP + H2O <=> Adenine + D-Ribose 5-phosphate (R00182, EC 3.2.2.4). Catalysed by AMP nucleosidase: amn (FRZ44_10840).
dAMP <=> dADP. ATP + dAMP <=> ADP + dADP (R01547, EC 2.7.4.3). Catalysed by adenylate kinase: adk.
dAMP <=> Deoxyadenosine. dAMP + H2O <=> Deoxyadenosine + Orthophosphate (R02088, EC 3.1.3.5, 3.1.3.89). Catalysed by 5'/3'-nucleotidase: surE; 5'-nucleotidase: FRZ44_38400.
AMP <=> Adenine. AMP + Diphosphate <=> Adenine + 5-Phospho-alpha-D-ribose 1-diphosphate (R00190, EC 2.4.2.7). Catalysed by adenine phosphoribosyltransferase: apt.
Adenosine <=> Adenine. Adenosine + Orthophosphate <=> Adenine + alpha-D-Ribose 1-phosphate (R01561, EC 2.4.2.1). Catalysed by purine-nucleoside/S-methyl-5'-thioadenosine phosphorylase / adenosine deaminase: FRZ44_09550.
Xanthine => Xanthosine 5'-phosphate. Xanthosine 5'-phosphate + Diphosphate <=> Xanthine + 5-Phospho-alpha-D-ribose 1-diphosphate (R02142, EC 2.4.2.22). Catalysed by xanthine phosphoribosyltransferase: gpt (FRZ44_05360).
Xanthosine 5'-phosphate => Xanthosine. Xanthosine 5'-phosphate + H2O <=> Xanthosine + Orthophosphate (R02719, EC 3.1.3.5). Catalysed by 5'/3'-nucleotidase: surE.
(S)-Allantoin <=> (R)(-)-Allantoin (R03925, EC 5.1.99.3). Catalysed by allantoin racemase: hyuE (FRZ44_13360).
(S)-Ureidoglycolate <=> Urea + Glyoxylate. (S)-Ureidoglycolate <=> Glyoxylate + Urea (R00776, EC 4.3.2.3). Catalysed by ureidoglycolate lyase: FRZ44_42710.
Carbamoyl phosphate => HCO3- + Ammonia. ATP + Ammonia + HCO3- <=> ADP + Carbamoyl phosphate + H2O (R00150, EC 2.7.2.2). Catalysed by carbamate kinase: FRZ44_18950.
ATP => AMP. ATP + H2O <=> AMP + Diphosphate (R00087, EC 3.6.1.9). Catalysed by nucleoside triphosphate diphosphatase: FRZ44_25020.
ATP => 3',5'-Cyclic AMP. ATP <=> 3',5'-Cyclic AMP + Diphosphate (R00089, EC 4.6.1.1). Catalysed by adenylate cyclase: FRZ44_25990, FRZ44_28470, FRZ44_32200, cyaA (FRZ44_52790), FRZ44_43150, FRZ44_53480, FRZ44_53490, FRZ44_49520, FRZ44_38900, FRZ44_50110, FRZ44_45320, FRZ44_03970, FRZ44_05990, cyaG2 (FRZ44_07370), FRZ44_07390, FRZ44_07530, FRZ44_16740, FRZ44_22120, FRZ44_22130, FRZ44_51740, FRZ44_17240, FRZ44_26540, FRZ44_29670, FRZ44_04700, FRZ44_05830.
3',5'-Cyclic AMP => AMP. 3',5'-Cyclic AMP + H2O <=> AMP (R00191, EC 3.1.4.53). Catalysed by 3',5'-cyclic-AMP phosphodiesterase: cpdA (FRZ44_12810).
Guanine => GMP. GMP + Diphosphate <=> Guanine + 5-Phospho-alpha-D-ribose 1-diphosphate (R01229, EC 2.4.2.22). Catalysed by xanthine phosphoribosyltransferase: gpt.
dGTP => dGMP. dGTP + H2O <=> dGMP + Diphosphate (R01855, EC 3.6.1.-). Catalysed by XTP/dITP diphosphohydrolase: FRZ44_51300.
dGMP <=> Deoxyguanosine. dGMP + H2O <=> Deoxyguanosine + Orthophosphate (R01968, EC 3.1.3.5, 3.1.3.89). Catalysed by 5'/3'-nucleotidase: surE; 5'-nucleotidase: FRZ44_38400.
dGMP <=> dGDP. ATP + dGMP <=> ADP + dGDP (R02090, EC 2.7.4.8). Catalysed by guanylate kinase: gmk.
N6-Succino-2-amino-2'-deoxyadenylate => dZMP. N6-Succino-2-amino-2'-deoxyadenylate <=> dZMP + Fumarate (R12851, EC 4.3.2.2). Catalysed by adenylosuccinate lyase: FRZ44_37040.
dZMP => dZDP. dZMP + ATP <=> dZDP + ADP (R12852, EC 2.7.4.8). Catalysed by guanylate kinase: gmk.
dZDP => dZTP. dZDP + ATP <=> dZTP + ADP (R12853, EC 2.7.4.6). Catalysed by nucleoside-diphosphate kinase: ndk.
dGTP => Deoxyguanosine. dGTP + H2O <=> Deoxyguanosine + Triphosphate (R01856, EC 3.1.5.1). Catalysed by dGTPase: FRZ44_26970.
GTP => GMP. GTP + H2O <=> GMP + Diphosphate (R00426, EC 3.6.1.9). Catalysed by nucleoside triphosphate diphosphatase: FRZ44_25020.
GTP => Guanosine 3'-diphosphate 5'-triphosphate. ATP + GTP <=> AMP + Guanosine 3'-diphosphate 5'-triphosphate (R00429, EC 2.7.6.5). Catalysed by GTP diphosphokinase / guanosine-3',5'-bis(diphosphate) 3'-diphosphatase: FRZ44_20210.
Guanosine 3'-diphosphate 5'-triphosphate <=> Guanosine 3',5'-bis(diphosphate). Guanosine 3'-diphosphate 5'-triphosphate + H2O <=> Guanosine 3',5'-bis(diphosphate) + Orthophosphate (R03409, EC 3.6.1.11, 3.6.1.40). Catalysed by exopolyphosphatase / guanosine-5'-triphosphate,3'-diphosphate pyrophosphatase: FRZ44_33400, FRZ44_16070.
Guanosine 3',5'-bis(diphosphate) <=> GDP. Guanosine 3',5'-bis(diphosphate) + H2O <=> GDP + Diphosphate (R00336, EC 3.1.7.2). Catalysed by GTP diphosphokinase / guanosine-3',5'-bis(diphosphate) 3'-diphosphatase: FRZ44_20210.
GTP => 3',5'-Cyclic GMP. GTP <=> 3',5'-Cyclic GMP + Diphosphate (R00434, EC 4.6.1.1). Catalysed by adenylate cyclase: FRZ44_25990, FRZ44_28470, FRZ44_32200, cyaA, FRZ44_43150, FRZ44_53480, FRZ44_53490, FRZ44_49520, FRZ44_38900, FRZ44_50110, FRZ44_45320, FRZ44_03970, FRZ44_05990, cyaG2, FRZ44_07390, FRZ44_07530, FRZ44_16740, FRZ44_22120, FRZ44_22130, FRZ44_51740, FRZ44_17240, FRZ44_26540, FRZ44_29670, FRZ44_04700, FRZ44_05830.
IDP <=> ITP. ATP + IDP <=> ADP + ITP (R00722, EC 2.7.4.6). Catalysed by nucleoside-diphosphate kinase: ndk.
ITP => IMP. ITP + H2O <=> IMP + Diphosphate (R00720, EC 3.6.1.66). Catalysed by XTP/dITP diphosphohydrolase: FRZ44_51300; nucleoside triphosphate diphosphatase: FRZ44_25020.
ADP-ribose => D-Ribose 5-phosphate. ADP-ribose + H2O <=> AMP + D-Ribose 5-phosphate (R01054, EC 3.6.1.13, 3.6.1.-). Catalysed by ADP-ribose diphosphatase: aspP (FRZ44_23410).
XTP => Xanthosine 5'-phosphate. XTP + H2O <=> Xanthosine 5'-phosphate + Diphosphate (R02720, EC 3.6.1.66). Catalysed by XTP/dITP diphosphohydrolase: FRZ44_51300.
dIDP <=> dITP. ATP + dIDP <=> ADP + dITP (R03530, EC 2.7.4.6). Catalysed by nucleoside-diphosphate kinase: ndk.
dITP => 2'-Deoxyinosine 5'-phosphate. dITP + H2O <=> 2'-Deoxyinosine 5'-phosphate + Diphosphate (R03531, EC 3.6.1.66). Catalysed by XTP/dITP diphosphohydrolase: FRZ44_51300.
2',3'-Cyclic AMP => 3'-AMP. 2',3'-Cyclic AMP + H2O <=> 3'-AMP (R03537, EC 3.1.4.16). Catalysed by 2',3'-cyclic-nucleotide 2'-phosphodiesterase: FRZ44_41290.
3'-AMP => Adenosine. 3'-AMP + H2O <=> Adenosine + Orthophosphate (R01562, EC 3.1.3.6). Catalysed by 5'/3'-nucleotidase: surE.
2',3'-Cyclic GMP => Guanosine 3'-phosphate. 2',3'-Cyclic GMP + H2O <=> Guanosine 3'-phosphate (R05135, EC 3.1.4.16). Catalysed by 2',3'-cyclic-nucleotide 2'-phosphodiesterase: FRZ44_41290.
Guanosine 3'-phosphate => Guanosine. Guanosine 3'-phosphate + H2O <=> Guanosine + Orthophosphate (R02148, EC 3.1.3.6). Catalysed by 5'/3'-nucleotidase: surE.
Sulfate => Adenylyl sulfate. ATP + Sulfate <=> Diphosphate + Adenylyl sulfate (R00529, EC 2.7.7.4). Catalysed by bifunctional enzyme CysN/CysC: nodQ (FRZ44_20080); sulfate adenylyltransferase subunit 2: cysD (FRZ44_20070).
Adenylyl sulfate => 3'-Phosphoadenylyl sulfate. ATP + Adenylyl sulfate <=> ADP + 3'-Phosphoadenylyl sulfate (R00509, EC 2.7.1.25). Catalysed by bifunctional enzyme CysN/CysC: nodQ.

Modules complete in this genome
De novo purine biosynthesis, PRPP + glutamine => IMP (M00048)
Adenine ribonucleotide biosynthesis, IMP => ADP,ATP (M00049)
Guanine ribonucleotide biosynthesis, IMP => GDP,GTP (M00050)
PRPP biosynthesis, ribose-5P => PRPP (M00005)
